The role of GTSE1 in G2/M progression after G2 checkpoint

Organism: Canis familiaris
Source: Reactome R-CFA-8852276; GO: regulation of cell cycle G2/M phase transition (GO:1902749)

Inferred computationally, by protein orthology, from the curated human pathway; names of forms and residue numbers follow that pathway's proteins.

Part of: G2/M Transition

PMID: 9724637, 14707141, 10984615, 20018861, 20577264, 23236459, 12750368

Steps, following the curated links (steps without a link are placed after those that make their inputs):

Step 1: GTSE1 binds PLK1
Equation: phospho-PLK1 + GTSE1 → GTSE1:p-T210-PLK1
Takes place in: cytosol
Where:
  phospho-PLK1: with O-phospho-L-threonine at 210
  GTSE1:p-T210-PLK1 = complex of phospho-PLK1, GTSE1
PMID: 20577264
Leads to: step 2

Step 2: PLK1 phosphorylates GTSE1
Equation: ATP + GTSE1:p-T210-PLK1 → phospho-GTSE1 {O-phospho-L-serine at 435} + phospho-PLK1 + ADP
Takes place in: cytosol
Enzyme or catalyst: GTSE1:p-T210-PLK1, protein serine/threonine kinase activity (active unit: phospho-PLK1) (EC 2.7.11.-)
PMID: 20577264
Leads to: step 3

Step 3: GTSE1 translocates to the nucleus
Equation: phospho-GTSE1 {O-phospho-L-serine at 435} [cytosol] → phospho-GTSE1 {O-phospho-L-serine at 435} [nucleoplasm]
PMID: 20577264
Leads to: step 4

Step 4: GTSE1 binds TP53
Equation: phospho-GTSE1 {O-phospho-L-serine at 435} + PolyUb-TP53 Tetramer → p-S435-GTSE1:PolyUb-TP53 Tetramer
Takes place in: nucleoplasm
Where:
  PolyUb-TP53 Tetramer = complex of 4 PolyUb-TP53
  PolyUb-TP53: with ubiquitinylated lysine
  p-S435-GTSE1:PolyUb-TP53 Tetramer = complex of phospho-GTSE1 {O-phospho-L-serine at 435}, PolyUb-TP53 Tetramer
PMID: 14707141, 12750368
Follows, from another pathway: MDM2 ubiquitinates TP53 (in Oncogene Induced Senescence)
Leads to: step 5

Step 5: GTSE1 promotes translocation of TP53 to the cytosol
Equation: p-S435-GTSE1:PolyUb-TP53 Tetramer [nucleoplasm] → p-S435-GTSE1:PolyUb-TP53 Tetramer [cytosol]
PMID: 14707141
Leads to: step 6

Step 6: GTSE1 facilitates proteasome-mediated degradation of TP53
Equation: p-S435-GTSE1:PolyUb-TP53 Tetramer → phospho-GTSE1 {O-phospho-L-serine at 435} + ubiquitin
Takes place in: cytosol
Enzyme or catalyst: 26S proteasome, endopeptidase activity
Where:
  ubiquitin = any of RPS27A(1-76) homologue A0A8I3NUE4, UBA52(1-76) homologue A0A8I3PFZ3, RPS27A(1-76), UBA52(1-76)
  26S proteasome = complex of 19S regulatory particle, 20S core particle
  19S regulatory particle = complex of 19S RP lid, 19S RP base
  19S RP lid = complex of 19S RP lid particle 2, PSMD8
  19S RP lid particle 2 = complex of 19S RP Lid Module 1, 19S RP lid particle 3
  19S RP Lid Module 1 = complex of PSMD7:PSMD12:PSMD13:PSMD14, PSMD11
  PSMD7:PSMD12:PSMD13:PSMD14 = complex of Ghost homologue of PSMD14, PSMD7, PSMD13, PSMD12
  19S RP lid particle 3 = complex of PSMD6, Ghost homologue of SEM1, PSMD3
  19S RP base = complex of PSMC2:PSMC1:PSMD2, PSMC4:PSMC5, PSMD1, ADRM1, PSMC3:PSMC6
  PSMC2:PSMC1:PSMD2 = complex of PSMD2, PSMC2:PSMC1
  PSMC2:PSMC1 = complex of PSMC2, Homologues of PSMC1
  Homologues of PSMC1 = any of PSMC1, A0A8I3P6M7
  PSMC4:PSMC5 = complex of PSMC5, PSMC4
  PSMC3:PSMC6 = complex of PSMC6, PSMC3
  20S core particle = complex of 2 20S CP inner ring, 2 20S CP outer ring
  20S CP inner ring = complex of PSMB7(44-277), PSMB1(29-241), PSMB3, PSMB6(35-239), Ghost homologue of PSMB4, PSMB5(60-263), PSMB2
  20S CP outer ring = complex of PSMA5, PSMA2, PSMA1, Homologues of PSMA6, PSMA7, PSMA4, PSMA3
  Homologues of PSMA6 = any of PSMA6 (LOC100686569), A0A8I3PJW0
PMID: 14707141, 12750368

Step 7: GTSE1 binds MAPRE1 (EB1) at microtubule plus ends
Equation: MAPRE1:microtubule plus end + GTSE1 → GTSE1:MAPRE1:microtubule plus end
Takes place in: cytosol
Where:
  MAPRE1:microtubule plus end = complex of Microtubule, MAPRE1 homodimer
  Microtubule = complex of 13 Microtubule protofilament
  MAPRE1 homodimer = complex of 2 Homologues of MAPRE1
  Homologues of MAPRE1 = any of A0A8I3MHE3, MAPRE1
  GTSE1:MAPRE1:microtubule plus end = complex of MAPRE1:microtubule plus end, GTSE1
PMID: 23236459
Leads to: step 8

Step 8: Mitotic phosphorylation-induced dissociation of GTSE1 from microtubule plus ends
Equation: GTSE1:MAPRE1:microtubule plus end + 2 ATP → MAPRE1:microtubule plus end + phospho-GTSE1 {O-phospho-L-threonine at 513, O-phospho-L-threonine at 526} + 2 ADP
Takes place in: cytosol
Enzyme or catalyst: Mitotic kinase, protein serine/threonine kinase activity (EC 2.7.11.-)
Where:
  Mitotic kinase = any of CCNB1,CCNB2:p-T161-CDK1
  CCNB1,CCNB2:p-T161-CDK1 = any of CCNB1:p-T161-CDK1, CCNB2:p-T161-CDK1
  CCNB1:p-T161-CDK1 = complex of phospho-CDK1 {O-phospho-L-threonine at 161}, Homologues of CCNB1
  Homologues of CCNB1 = any of CCNB1, A0A8I3NMS6
  CCNB2:p-T161-CDK1 = complex of phospho-CDK1 {O-phospho-L-threonine at 161}, CCNB2
PMID: 23236459
Follows, from another pathway: Dephosphorylation of cytoplasmic Cyclin B1/B2:phospho-Cdc2 (Thr 14, Tyr 15) complexes by CDC25B (in Cyclin A/B1/B2 associated events during G2/M transition)

Step 9: GTSE1 binds microtubule lattice in interphase cells
Equation: Microtubule + GTSE1 → GTSE1:microtubule
Takes place in: cytosol
Where:
  GTSE1:microtubule = complex of Microtubule, GTSE1
PMID: 23236459

Participating genes (44): A0A8I3MHE3, A0A8I3NMS6, A0A8I3NUE4, A0A8I3P6M7, A0A8I3PFZ3, A0A8I3PJW0, ADRM1, CCNB1, CCNB2, CDK1, GTSE1, LOC100686569, MAPRE1, PLK1, PSMA1, PSMA2, PSMA3, PSMA4, PSMA5, PSMA7, PSMB1, PSMB2, PSMB3, PSMB5, PSMB6, PSMB7, PSMC1, PSMC2, PSMC3, PSMC4, PSMC5, PSMC6, PSMD1, PSMD11, PSMD12, PSMD13, PSMD2, PSMD3, PSMD6, PSMD7, PSMD8, RPS27A, TP53, UBA52